Organism: Eragrostis curvula
Source: MapMan bin assignment (PLAZA 5.0)

Genes assigned to this bin (4):
EJB05_04557, EJB05_42214, EJB05_48051, EJB05_50528

MapMan bin: Vesicle trafficking > ER export trafficking > protein cargo receptor activities > P24 GPI-anchor protein cargo receptor complex > component p24-beta
Identifier: 22.1.2.1.1
Parent bin: Vesicle trafficking > ER export trafficking > protein cargo receptor activities > P24 GPI-anchor protein cargo receptor complex
